# Thiamine metabolism - Vibrio syngnathi
KEGG pathway vsy00730
Organism: Vibrio syngnathi (Prokaryotes > Bacteria > other Gammaproteobacteria > Vibrio)
Projected from a reference pathway through KEGG orthologs, so not all of it need apply to this organism.
Class: Metabolism > Metabolism of cofactors and vitamins

Thiamine biosynthesis, prokaryotes, AIR (+ DXP/tyrosine) => TMP/TPP (module M00127, complete in this genome):
1) Sulfur-carrier protein => Adenylyl-[sulfur-carrier protein]. Sulfur-carrier protein + ATP <=> Adenylyl-[sulfur-carrier protein] + Diphosphate (R07459, EC 2.7.7.73). Catalysed by sulfur carrier protein ThiS adenylyltransferase: thiF (K08M4_00350).
2) Adenylyl-[sulfur-carrier protein] => Thiocarboxy-[sulfur-carrier protein]. [Enzyme]-S-sulfanylcysteine + Adenylyl-[sulfur-carrier protein] + Reduced acceptor <=> AMP + Thiocarboxy-[sulfur-carrier protein] + [Enzyme]-cysteine + Acceptor (R07461, EC 2.8.1.4). Catalysed by tRNA uracil 4-sulfurtransferase: thiI (K08M4_07080).
3) New starting compound: L-Tyrosine => Iminoglycine. L-Tyrosine + S-Adenosyl-L-methionine + Reduced acceptor <=> Iminoglycine + 4-Cresol + 5'-Deoxyadenosine + L-Methionine + Acceptor (R10246, EC 4.1.99.19). Catalysed by 2-iminoacetate synthase: thiH (K08M4_00380).
4) 1-Deoxy-D-xylulose 5-phosphate + Iminoglycine + Thiocarboxy-[sulfur-carrier protein] => 2-[(2R,5Z)-2-Carboxy-4-methylthiazol-5(2H)-ylidene]ethyl phosphate. 1-Deoxy-D-xylulose 5-phosphate + Iminoglycine + Thiocarboxy-[sulfur-carrier protein] <=> 2-[(2R,5Z)-2-Carboxy-4-methylthiazol-5(2H)-ylidene]ethyl phosphate + Sulfur-carrier protein + 2 H2O (R10247, EC 2.8.1.10). Catalysed by thiazole synthase: thiG (K08M4_00370).
5) 2-[(2R,5Z)-2-Carboxy-4-methylthiazol-5(2H)-ylidene]ethyl phosphate => 2-(2-Carboxy-4-methylthiazol-5-yl)ethyl phosphate. Reaction R09977. No gene is listed for this step.
6) New starting compound: Aminoimidazole ribotide => 4-Amino-2-methyl-5-(phosphooxymethyl)pyrimidine. Aminoimidazole ribotide + S-Adenosyl-L-methionine <=> 4-Amino-2-methyl-5-(phosphooxymethyl)pyrimidine + 5'-Deoxyadenosine + L-Methionine + Formate + CO (R03472, EC 4.1.99.17). Catalysed by phosphomethylpyrimidine synthase: thiC (K08M4_00330).
7) 4-Amino-2-methyl-5-(phosphooxymethyl)pyrimidine => 4-Amino-5-hydroxymethyl-2-methylpyrimidine diphosphate. ATP + 4-Amino-2-methyl-5-(phosphooxymethyl)pyrimidine <=> ADP + 4-Amino-5-hydroxymethyl-2-methylpyrimidine diphosphate (R04509, EC 2.7.4.7). Catalysed by hydroxymethylpyrimidine/phosphomethylpyrimidine kinase: thiD (K08M4_39550).
8) 4-Amino-5-hydroxymethyl-2-methylpyrimidine diphosphate + 2-(2-Carboxy-4-methylthiazol-5-yl)ethyl phosphate => Thiamin monophosphate. 4-Amino-5-hydroxymethyl-2-methylpyrimidine diphosphate + 2-(2-Carboxy-4-methylthiazol-5-yl)ethyl phosphate <=> Thiamin monophosphate + Diphosphate + CO2 (R10712, EC 2.5.1.3). Catalysed by thiamine-phosphate pyrophosphorylase: thiE_1 (K08M4_00340), thiE_2 (K08M4_39480).
9) Thiamin monophosphate => Thiamin diphosphate. ATP + Thiamin monophosphate <=> ADP + Thiamin diphosphate (R00617, EC 2.7.4.16). Catalysed by thiamine-monophosphate kinase: thiL (K08M4_07010).

Thiamine salvage pathway, HMP/HET => TMP (module M00899, complete in this genome):
1) 5-(2-Hydroxyethyl)-4-methylthiazole => 4-Methyl-5-(2-phosphooxyethyl)thiazole. ATP + 5-(2-Hydroxyethyl)-4-methylthiazole <=> ADP + 4-Methyl-5-(2-phosphooxyethyl)thiazole (R04448, EC 2.7.1.50). Catalysed by hydroxyethylthiazole kinase: thiM (K08M4_39500).
2) New starting compound: 4-Amino-5-hydroxymethyl-2-methylpyrimidine => 4-Amino-2-methyl-5-(phosphooxymethyl)pyrimidine. ATP + 4-Amino-5-hydroxymethyl-2-methylpyrimidine <=> ADP + 4-Amino-2-methyl-5-(phosphooxymethyl)pyrimidine (R03471, EC 2.7.1.49). Catalysed by hydroxymethylpyrimidine/phosphomethylpyrimidine kinase: thiD.
3) 4-Amino-2-methyl-5-(phosphooxymethyl)pyrimidine => 4-Amino-5-hydroxymethyl-2-methylpyrimidine diphosphate. Reaction R04509 (thiD), as in step 7 of module M00127.
4) 4-Amino-5-hydroxymethyl-2-methylpyrimidine diphosphate + 4-Methyl-5-(2-phosphooxyethyl)thiazole => Thiamin monophosphate. 4-Amino-5-hydroxymethyl-2-methylpyrimidine diphosphate + 4-Methyl-5-(2-phosphooxyethyl)thiazole <=> Diphosphate + Thiamin monophosphate (R03223, EC 2.5.1.3). Catalysed by thiamine-phosphate pyrophosphorylase: thiE_1, thiE_2.

Further reactions:
- Thiamin monophosphate => Thiamine. Thiamin monophosphate + H2O <=> Thiamine + Orthophosphate (R02135, EC 3.1.3.1, 3.1.3.100). Catalysed by alkaline phosphatase: phoB_1 (K08M4_09250); ribosome biogenesis GTPase / thiamine phosphate phosphatase: rsgA_1 (K08M4_27250), rsgA_2 (K08M4_31610).
- Thiamin diphosphate => Thiamin monophosphate. Thiamin diphosphate + H2O <=> Thiamin monophosphate + Orthophosphate (R00615, EC 3.6.1.-). Catalysed by ribosome biogenesis GTPase / thiamine phosphate phosphatase: rsgA_1, rsgA_2.
- Thiamin diphosphate => Thiamin triphosphate. Thiamin diphosphate + ADP <=> Thiamin triphosphate + AMP (R11319, EC 2.7.4.3). Catalysed by adenylate kinase: adk (K08M4_21480).
- Thiamine => 4-Amino-5-hydroxymethyl-2-methylpyrimidine + 5-(2-Hydroxyethyl)-4-methylthiazole. Thiamine + H2O <=> 4-Amino-5-hydroxymethyl-2-methylpyrimidine + 5-(2-Hydroxyethyl)-4-methylthiazole + H+ (R02133, EC 3.5.99.2). Catalysed by thiaminase (transcriptional activator TenA): tenA (K08M4_39510).
- 4-Amino-5-aminomethyl-2-methylpyrimidine => 4-Amino-5-hydroxymethyl-2-methylpyrimidine. 4-Amino-5-aminomethyl-2-methylpyrimidine + H2O <=> 4-Amino-5-hydroxymethyl-2-methylpyrimidine + Ammonia (R09993, EC 3.5.99.2). Catalysed by thiaminase (transcriptional activator TenA): tenA.
- D-Glyceraldehyde 3-phosphate + Pyruvate => 1-Deoxy-D-xylulose 5-phosphate. Pyruvate + D-Glyceraldehyde 3-phosphate <=> 1-Deoxy-D-xylulose 5-phosphate + CO2 (R05636, EC 2.2.1.7). Catalysed by 1-deoxy-D-xylulose-5-phosphate synthase: dxs (K08M4_07030).
- [Enzyme]-cysteine + L-Cysteine => [Enzyme]-S-sulfanylcysteine. [Enzyme]-cysteine + L-Cysteine <=> [Enzyme]-S-sulfanylcysteine + L-Alanine (R07460, EC 2.8.1.7). Catalysed by cysteine desulfurase: K08M4_23860.

Modules complete in this genome:
- Thiamine biosynthesis, prokaryotes, AIR (+ DXP/tyrosine) => TMP/TPP (M00127)
- Thiamine salvage pathway, HMP/HET => TMP (M00899)
